MapMan bin: Cytoskeleton organisation > microfilament network > actin-membrane compartment interaction
Species: Capsicum annuum
Database: MapMan bin assignment (PLAZA 5.0)
Identifier: 20.2.5
Parent bin: Cytoskeleton organisation > microfilament network
Child terms with annotated genes: Cytoskeleton organisation > microfilament network > actin-membrane compartment interaction > NET-type actin-membrane nexus protein families (13)

Cytoskeleton organisation > microfilament network > actin-membrane compartment interaction > NET-type actin-membrane nexus protein families (13):
CAN.G1229.1, CAN.G1402.9, CAN.G1344.17, CAN.G525.27, CAN.G2895.1, CAN.G475.24, CAN.G1209.36, CAN.G572.33, CAN.G525.25, CAN.G426.29, CAN.G525.28, CAN.G433.16, CAN.G712.6
